AGORA2 Odoribacter laneus YIT 12061: Glycerophospholipid metabolism
Organism: Odoribacter laneus YIT 12061
85 reactions and 15 genes.
Reactions are grouped by the subsystem they have in other AGORA2 strains.

1. 14-methyl-hexa-decanoyl-ACP[acyl-carrier-protein] transferase (AIHPDCOATA), EC 2.3.1.180
   14-methyl-hexa-decanoyl-ACP + CoA <-> acyl carrier protein + fa12coa,Anteiso-C17:0 CoA Anteisoheptadecanoyl-CoA  (cytoplasm)
   Genes: g.27487.CDS.3204 or g.27487.CDS.2920
   MetaNetX MNXR53361

2. 2-methylbutanoyl-CoA[acyl-carrier-protein] transferase (2MBCOATA), EC 2.3.1.180
   2-methylbutanoyl-CoA(4-) + acyl carrier protein <-> 2-methylbutanoyl-ACP,2-methylbutyryl-ACP + CoA  (cytoplasm)
   Genes: g.27487.CDS.2920 or g.27487.CDS.3204
   MetaNetX MNXR53357

3. 12-methyl-tetra-decanoyl-ACP[acyl-carrier-protein] transferase (AIPDCOATA), EC 2.3.1.180
   12-methyl-tetra-decanoyl-ACP + CoA <-> acyl carrier protein + fa4coa,Anteiso-C15:0 CoA Anteisopentadecanoyl-CoA  (cytoplasm)
   Genes: g.27487.CDS.3204 or g.27487.CDS.2920
   MetaNetX MNXR53360

4. 2-methylpropionyl-CoA[acyl-carrier-protein] transferase (IBCOATA), EC 2.3.1.180
   acyl carrier protein + isobutyryl-CoA(4-) <-> 2-methylpropionyl-ACP,isobutyryl-ACP + CoA  (cytoplasm)
   Genes: g.27487.CDS.3204 or g.27487.CDS.2920
   MetaNetX MNXR53359

5. 14-methyl-pentadecanoyl-ACP[acyl-carrier-protein] transferase (IHDCOATA), EC 2.3.1.180
   14-methyl-pentadecanoyl-ACP + CoA <-> acyl carrier protein + fa6coa,Iso-C16:0 CoA Isohexadecanoyl-CoA  (cytoplasm)
   Genes: g.27487.CDS.2920 or g.27487.CDS.3204
   MetaNetX MNXR53365

6. 15-methyl-hexa-decanoyl-ACP[acyl-carrier-protein] transferase (IHPDCOATA), EC 2.3.1.180
   15-methyl-hexa-decanoyl-ACP + CoA <-> acyl carrier protein + fa11coa, Iso-C17:0 CoA Isoheptadecanoyl-CoA  (cytoplasm)
   Genes: g.27487.CDS.3204 or g.27487.CDS.2920
   MetaNetX MNXR53363

7. 13-methyl-tetra-decanoyl-ACP[acyl-carrier-protein] transferase (IPDCOATA), EC 2.3.1.180
   13-methyl-tetra-decanoyl-ACP + CoA <-> acyl carrier protein + fa3coa,Iso-C15:0 CoA Isopentadecanoyl-CoA  (cytoplasm)
   Genes: g.27487.CDS.3204 or g.27487.CDS.2920
   MetaNetX MNXR53362

8. 12-methyl-tridecanoyl-ACP[acyl-carrier-protein] transferase (ITDCOATA), EC 2.3.1.180
   12-methyl-tridecanoyl-ACP + CoA <-> acyl carrier protein + fa1coa,Iso-C14:0 CoA Isotetradecanoyl-CoA  (cytoplasm)
   Genes: g.27487.CDS.2920 or g.27487.CDS.3204
   MetaNetX MNXR53364

9. 3-methylbutanoyl-CoA[acyl-carrier-protein] transferase (IVCOATA), EC 2.3.1.180
   acyl carrier protein + Isovaleryl-CoA <-> 3-methylbutanoyl-ACP,isovaleryl-ACP + CoA  (cytoplasm)
   Genes: g.27487.CDS.2920 or g.27487.CDS.3204
   MetaNetX MNXR53358

10. hexadecanoyl-ACP[acyl-carrier-protein] transferase (PMTCOATA), EC 2.3.1.180
   CoA + Palmitoyl-ACP (n-C16:0ACP) <-> acyl carrier protein + Palmitoyl-CoA (n-C16:0CoA)  (cytoplasm)
   Genes: g.27487.CDS.2920 or g.27487.CDS.3204
   MetaNetX MNXR78083

11. stearyl-ACP[acyl-carrier-protein] transferase (STCOATA), EC 2.3.1.180
   CoA + Octadecanoyl-ACP (n-C18:0ACP) <-> acyl carrier protein + Stearoyl-CoA (n-C18:0CoA)  (cytoplasm)
   Genes: g.27487.CDS.3204 or g.27487.CDS.2920
   MetaNetX MNXR53368

12. tetradecanoyl-ACP[acyl-carrier-protein] transferase (TDCOATA), EC 2.3.1.180
   CoA + Myristoyl-ACP (n-C14:0ACP) <-> acyl carrier protein + Tetradecanoyl-CoA (n-C14:0CoA)  (cytoplasm)
   Genes: g.27487.CDS.2920 or g.27487.CDS.3204
   MetaNetX MNXR53366

13. isoheptadecanoyl-1-acylglycerol-3-phosphate O-acyltransferase (ACOAAGPATI17), EC 2.3.1.51
   1-isoheptadecanoyl-sn-glycerol 3-phosphate (15-methyl-hexadecanoyl, iso-C17) + fa11coa, Iso-C17:0 CoA Isoheptadecanoyl-CoA -> CoA + 1,2-diisoheptadecanoyl-sn-glycerol 3-phosphate (15-methyl-hexadecanoyl, iso-C17)  (cytoplasm)
   MetaNetX MNXR28672

14. isoheptadecanoyl-phosphatidate cytidylyltransferase (DASYNI17), EC 2.7.7.41
   CTP + H+ + 1,2-diisoheptadecanoyl-sn-glycerol 3-phosphate (15-methyl-hexadecanoyl, iso-C17) -> CDP-1,2-diisoheptadecanoylglycerol (15-methyl-hexadecanoyl, iso-C17) + Diphosphate  (cytoplasm)
   Genes: g.27487.CDS.1013
   MetaNetX MNXR80501

15. isoheptadecanoyl-CDPdiacylglycerolsn-glycerol-3-phosphate 3-phosphatidyltransferase (PGSAI17), EC 2.7.8.5
   CDP-1,2-diisoheptadecanoylglycerol (15-methyl-hexadecanoyl, iso-C17) + Glycerol 3-phosphate -> CMP + H+ + Phosphatidylglycerophosphate (15-methyl-hexadecanoyl, iso-C17)  (cytoplasm)
   MetaNetX MNXR28716

16. isoheptadecanoyl-Phosphatidylglycerophosphate phosphohydrolase (PGPPI17), EC 3.1.3.27
   H2O + Phosphatidylglycerophosphate (15-methyl-hexadecanoyl, iso-C17) -> Phosphatidylglycerol (15-methyl-hexadecanoyl, iso-C17) + phosphate  (cytoplasm)
   MetaNetX MNXR28722

17. isoheptadecanoyl-cardiolipin synthase (CLPNSI17), EC 2.7.8.-
   2 Phosphatidylglycerol (15-methyl-hexadecanoyl, iso-C17) <-> cardiolipin (15-methyl-hexadecanoyl, iso-C17) + Glycerol  (cytoplasm)
   Genes: g.27487.CDS.3194
   MetaNetX MNXR80556

18. myristoyl-cardiolipin synthase (CLPNS140), EC 2.7.8.-
   2 Phosphatidylglycerol (ditetradecanoyl, n-C14:0) <-> cardiolipin (tetratetradecanoyl, n-C14:0) + Glycerol  (cytoplasm)
   Genes: g.27487.CDS.3194
   MetaNetX MNXR94338

19. palmitoyl-cardiolipin synthase (CLPNS160), EC 2.7.8.-
   2 Phosphatidylglycerol (dihexadecanoyl, n-C16:0) <-> cardiolipin (tetrahexadecanoyl, n-C16:0) + Glycerol  (cytoplasm)
   Genes: g.27487.CDS.3194
   MetaNetX MNXR80553

20. stearoyl-cardiolipin synthase (CLPNS180), EC 2.7.8.-
   2 Phosphatidylglycerol (dioctadecanoyl, n-C18:0) <-> cardiolipin (tetraoctadecanoyl, n-C18:0) + Glycerol  (cytoplasm)
   Genes: g.27487.CDS.3194
   MetaNetX MNXR80555

21. anteisopentadecanoyl-cardiolipin synthase (CLPNSAI15), EC 2.7.8.-
   2 Phosphatidylglycerol (12-methyl-tetradecanoyl, anteiso-C15) <-> cardiolipin (12-methyl-tetradecanoyl, anteiso-C15) + Glycerol  (cytoplasm)
   Genes: g.27487.CDS.3194
   MetaNetX MNXR80560

22. anteisoheptadecanoyl-cardiolipin synthase (CLPNSAI17), EC 2.7.8.-
   2 Phosphatidylglycerol (14-methyl-hexadecanoyl, anteiso-C17) <-> cardiolipin (14-methyl-hexadecanoyl, anteiso-C17) + Glycerol  (cytoplasm)
   Genes: g.27487.CDS.3194
   MetaNetX MNXR80557

23. isotetradecanoyl-cardiolipin synthase (CLPNSI14), EC 2.7.8.-
   2 Phosphatidylglycerol (12-methyltridecanoyl, iso-C14) <-> cardiolipin (12-methyl-tridecanoyl, iso-C14) + Glycerol  (cytoplasm)
   Genes: g.27487.CDS.3194
   MetaNetX MNXR80558

24. isopentadecanoyl-cardiolipin synthase (CLPNSI15), EC 2.7.8.-
   2 Phosphatidylglycerol (13-methyltetradecanoyl, iso-C15) <-> cardiolipin (13-methyl-tetradecanoyl, iso-C15) + Glycerol  (cytoplasm)
   Genes: g.27487.CDS.3194
   MetaNetX MNXR80559

25. isohexadecanoyl-cardiolipin synthase (CLPNSI16), EC 2.7.8.-
   2 Phosphatidylglycerol (14-methylpentadecanoyl, iso-C16) <-> cardiolipin (14-methyl-pentadecanoyl, iso-C16) + Glycerol  (cytoplasm)
   Genes: g.27487.CDS.3194
   MetaNetX MNXR80561

26. Glycerol Kinase (GLYK), EC 2.7.1.30
   ATP + Glycerol -> ADP + Glycerol 3-phosphate + H+  (cytoplasm)
   Genes: g.27487.CDS.3045
   Rhea 21647; KEGG R00847; MetaNetX MNXR100348

27. glycerol-3-phosphate acyltransferase (C18:0) (G3PAT180), EC 2.3.1.15
   Glycerol 3-phosphate + Octadecanoyl-ACP (n-C18:0ACP) -> 1-octadecanoyl-sn-glycerol 3-phosphate + acyl carrier protein  (cytoplasm)
   MetaNetX MNXR82926

28. 1-octadecanoyl-sn-glycerol 3-phosphate O-acyltransferase (n-C18:0) (AGPAT180), EC 2.3.1.51
   1-octadecanoyl-sn-glycerol 3-phosphate + Octadecanoyl-ACP (n-C18:0ACP) -> acyl carrier protein + 1,2-dioctadecanoyl-sn-glycerol 3-phosphate  (cytoplasm)
   MetaNetX MNXR81586

29. CDP-diacylglycerol synthetase (n-C18:0) (DASYN180), EC 2.7.7.41
   CTP + H+ + 1,2-dioctadecanoyl-sn-glycerol 3-phosphate -> CDP-1,2-dioctadecanoylglycerol + Diphosphate  (cytoplasm)
   Genes: g.27487.CDS.1013
   MetaNetX MNXR82154

30. Phosphatidylglycerol synthase (n-C18:0) (PGSA180), EC 2.7.8.5
   CDP-1,2-dioctadecanoylglycerol + Glycerol 3-phosphate -> CMP + H+ + Phosphatidylglycerophosphate (dioctadecanoyl, n-C18:0)  (cytoplasm)
   MetaNetX MNXR69698

31. phosphatidylglycerol phosphate phosphatase (n-C18:0) (PGPP180), EC 3.1.3.27
   H2O + Phosphatidylglycerophosphate (dioctadecanoyl, n-C18:0) -> Phosphatidylglycerol (dioctadecanoyl, n-C18:0) + phosphate  (cytoplasm)
   MetaNetX MNXR69686

32. Phosphatidylserine syntase (n-C18:0) (PSSA180), EC 2.7.8.8
   CDP-1,2-dioctadecanoylglycerol + L-serine -> CMP + H+ + phosphatidylserine (dioctadecanoyl, n-C18:0)  (cytoplasm)
   Genes: g.27487.CDS.2865
   MetaNetX MNXR69817

33. Phosphatidylserine decarboxylase (n-C18:0) (PSD180), EC 4.1.1.65
   H+ + phosphatidylserine (dioctadecanoyl, n-C18:0) -> CO2 + phosphatidylethanolamine (dioctadecanoyl, n-C18:0)  (cytoplasm)
   Genes: g.27487.CDS.1928
   MetaNetX MNXR69806

34. anteisoheptadecanoyl-glycerol-3-phosphate O-acyltransferase (G3PATAI17), EC 2.3.1.15
   fa12coa,Anteiso-C17:0 CoA Anteisoheptadecanoyl-CoA + Glycerol 3-phosphate -> 1-anteisoheptadecanoyl-sn-glycerol 3-phosphate (14-methyl-hexadecanoyl, anteiso-C17) + CoA  (cytoplasm)
   MetaNetX MNXR28663

35. anteisoheptadecanoyl-1-acylglycerol-3-phosphate O-acyltransferase (ACOAAGPATAI17), EC 2.3.1.51
   1-anteisoheptadecanoyl-sn-glycerol 3-phosphate (14-methyl-hexadecanoyl, anteiso-C17) + fa12coa,Anteiso-C17:0 CoA Anteisoheptadecanoyl-CoA -> CoA + 1,2-dianteisoheptadecanoyl-sn-glycerol 3-phosphate (14-methyl-hexadecanoyl, anteiso-C17)  (cytoplasm)
   MetaNetX MNXR28671

36. anteisoheptadecanoyl-phosphatidate cytidylyltransferase (DASYNAI17), EC 2.7.7.41
   CTP + H+ + 1,2-dianteisoheptadecanoyl-sn-glycerol 3-phosphate (14-methyl-hexadecanoyl, anteiso-C17) -> CDP-1,2-dianteisoheptadecanoylglycerol (14-methyl-hexadecanoyl, anteiso-C17) + Diphosphate  (cytoplasm)
   Genes: g.27487.CDS.1013
   MetaNetX MNXR80502

37. anteisoheptadecanoyl-CDPdiacylglycerolsn-glycerol-3-phosphate 3-phosphatidyltransferase (PGSAAI17), EC 2.7.8.5
   CDP-1,2-dianteisoheptadecanoylglycerol (14-methyl-hexadecanoyl, anteiso-C17) + Glycerol 3-phosphate -> CMP + H+ + Phosphatidylglycerophosphate (14-methyl-hexadecanoyl, anteiso-C17)  (cytoplasm)
   MetaNetX MNXR28717

38. anteisoheptadecanoyl-Phosphatidylglycerophosphate phosphohydrolase (PGPPAI17), EC 3.1.3.27
   H2O + Phosphatidylglycerophosphate (14-methyl-hexadecanoyl, anteiso-C17) -> Phosphatidylglycerol (14-methyl-hexadecanoyl, anteiso-C17) + phosphate  (cytoplasm)
   MetaNetX MNXR28723

39. anteisoheptadecanoyl-CDPdiacylglycerol-serine O-phosphatidyltransferase (PSSAAI17), EC 2.7.8.8
   CDP-1,2-dianteisoheptadecanoylglycerol (14-methyl-hexadecanoyl, anteiso-C17) + L-serine -> CMP + H+ + Phosphatidylserine (14-methyl-hexadecanoyl, anteiso-C17)  (cytoplasm)
   Genes: g.27487.CDS.2865
   MetaNetX MNXR28684

40. anteisoheptadecanoyl-phosphatidylserine decarboxylase (PSDAI17), EC 4.1.1.65
   H+ + Phosphatidylserine (14-methyl-hexadecanoyl, anteiso-C17) -> CO2 + Phosphatidylethanolamine (14-methyl-hexadecanoyl, anteiso-C17)  (cytoplasm)
   Genes: g.27487.CDS.1928
   MetaNetX MNXR28690

41. isoheptadecanoyl-glycerol-3-phosphate O-acyltransferase (G3PATI17), EC 2.3.1.15
   Glycerol 3-phosphate + fa11coa, Iso-C17:0 CoA Isoheptadecanoyl-CoA -> 1-isoheptadecanoyl-sn-glycerol 3-phosphate (15-methyl-hexadecanoyl, iso-C17) + CoA  (cytoplasm)
   MetaNetX MNXR28662

42. Glycerol-3-Phosphate Dehydrogenase (NAD) (G3PD1), EC 1.1.1.94
   Glycerol 3-phosphate + NAD+ <-> Dihydroxyacetone phosphate + H+ + NADH  (cytoplasm)
   Genes: g.27487.CDS.1031 or g.27487.CDS.1031
   MetaNetX MNXR2438

43. Alkaline Phosphatase (ALKP), EC 3.1.3.1
   Dihydroxyacetone phosphate + H2O -> glycerone + phosphate  (cytoplasm)
   Genes: g.27487.CDS.2247 or g.27487.CDS.318 or g.27487.CDS.1696
   MetaNetX MNXR662

44. glycerol-3-phosphate dehydrogenase (NADP) (G3PD2), EC 1.1.1.94
   Glycerol 3-phosphate + NADP+ -> Dihydroxyacetone phosphate + H+ + NADPH  (cytoplasm)
   Genes: g.27487.CDS.1031 or g.27487.CDS.1031
   Rhea 11099; KEGG R00844; MetaNetX MNXR99877

45. glycerol-3-phosphate dehydrogenase (ubiquinone-8) (G3PD5), EC 1.1.99.5
   Glycerol 3-phosphate + Ubiquinone-8 -> Dihydroxyacetone phosphate + Ubiquinol-8  (cytoplasm)
   Genes: unknown gene and g.27487.CDS.3250
   MetaNetX MNXR69074

46. glycerol-3-phosphate dehydrogenase (menaquinone-8) (G3PD6), EC 1.1.99.5
   Glycerol 3-phosphate + Menaquinone 8 -> Dihydroxyacetone phosphate + Menaquinol 8  (cytoplasm)
   Genes: g.27487.CDS.3250 and unknown gene
   MetaNetX MNXR26706

47. glycerol-3-phosphate dehydrogenase (demethylmenaquinone-8) (G3PD7), EC 1.1.99.5
   2-Demethylmenaquinone 8 + Glycerol 3-phosphate -> 2-Demethylmenaquinol 8 + Dihydroxyacetone phosphate  (cytoplasm)
   Genes: g.27487.CDS.3250 and unknown gene
   MetaNetX MNXR69075

48. glycerol 3 phosphate dehydrogenase FAD irreversible (G3PD8i)
   FAD + Glycerol 3-phosphate -> Dihydroxyacetone phosphate + FADH2  (cytoplasm)
   Genes: g.27487.CDS.3250 or g.27487.CDS.3238

49. isoheptadecanoyl-CDPdiacylglycerol-serine O-phosphatidyltransferase (PSSAI17), EC 2.7.8.8
   CDP-1,2-diisoheptadecanoylglycerol (15-methyl-hexadecanoyl, iso-C17) + L-serine -> CMP + H+ + Phosphatidylserine (15-methyl-hexadecanoyl, iso-C17)  (cytoplasm)
   Genes: g.27487.CDS.2865
   MetaNetX MNXR28683

50. isoheptadecanoyl-phosphatidylserine decarboxylase (PSDI17), EC 4.1.1.65
   H+ + Phosphatidylserine (15-methyl-hexadecanoyl, iso-C17) -> CO2 + Phosphatidylethanolamine (15-methyl-hexadecanoyl, iso-C17)  (cytoplasm)
   Genes: g.27487.CDS.1928
   MetaNetX MNXR28689

51. 6-carboxyhexanoate-CoA ligase (CHCOAL), EC 6.2.1.14
   ATP + CoA + Pimelate -> AMP + Pimeloyl-CoA + Diphosphate  (cytoplasm)
   MetaNetX MNXR1141

52. CDP-diacylglycerol synthetase (n-C12:0) (DASYN120), EC 2.7.7.41
   CTP + H+ + 1,2-didodecanoyl-sn-glycerol 3-phosphate -> CDP-1,2-didodecanoylglycerol + Diphosphate  (cytoplasm)
   Genes: g.27487.CDS.1013
   MetaNetX MNXR68647

53. Phosphatidylserine syntase (n-C12:0) (PSSA120), EC 2.7.8.8
   CDP-1,2-didodecanoylglycerol + L-serine -> CMP + H+ + phosphatidylserine (didodecanoyl, n-C12:0)  (cytoplasm)
   Genes: g.27487.CDS.2865
   MetaNetX MNXR69812

54. Phosphatidylserine decarboxylase (n-C12:0) (PSD120), EC 4.1.1.65
   H+ + phosphatidylserine (didodecanoyl, n-C12:0) -> CO2 + phosphatidylethanolamine (didodecanoyl, n-C12:0)  (cytoplasm)
   Genes: g.27487.CDS.1928
   MetaNetX MNXR84034

55. CDP-diacylglycerol synthetase (n-C14:0) (DASYN140), EC 2.7.7.41
   CTP + H+ + 1,2-ditetradecanoyl-sn-glycerol 3-phosphate -> CDP-1,2-ditetradecanoylglycerol + Diphosphate  (cytoplasm)
   Genes: g.27487.CDS.1013
   MetaNetX MNXR82152

56. Phosphatidylserine syntase (n-C14:0) (PSSA140), EC 2.7.8.8
   CDP-1,2-ditetradecanoylglycerol + L-serine -> CMP + H+ + phosphatidylserine (ditetradecanoyl, n-C14:0)  (cytoplasm)
   Genes: g.27487.CDS.2865
   MetaNetX MNXR69813

57. Phosphatidylserine decarboxylase (n-C14:0) (PSD140), EC 4.1.1.65
   H+ + phosphatidylserine (ditetradecanoyl, n-C14:0) -> CO2 + phosphatidylethanolamine (ditetradecanoyl, n-C14:0)  (cytoplasm)
   Genes: g.27487.CDS.1928
   MetaNetX MNXR69802

58. CDP-diacylglycerol synthetase (n-C14:1) (DASYN141), EC 2.7.7.41
   CTP + H+ + 1,2-ditetradec-7-enoyl-sn-glycerol 3-phosphate -> CDP-1,2-ditetradec-7-enoylglycerol + Diphosphate  (cytoplasm)
   Genes: g.27487.CDS.1013
   MetaNetX MNXR68649

59. Phosphatidylserine syntase (n-C14:1) (PSSA141), EC 2.7.8.8
   CDP-1,2-ditetradec-7-enoylglycerol + L-serine -> CMP + H+ + phosphatidylserine (ditetradec-7-enoyl, n-C14:1)  (cytoplasm)
   Genes: g.27487.CDS.2865
   MetaNetX MNXR69814

60. Phosphatidylserine decarboxylase (n-C14:1) (PSD141), EC 4.1.1.65
   H+ + phosphatidylserine (ditetradec-7-enoyl, n-C14:1) -> CO2 + phosphatidylethanolamine (ditetradec-7-enoyl, n-C14:1)  (cytoplasm)
   Genes: g.27487.CDS.1928
   MetaNetX MNXR94266

61. CDP-diacylglycerol synthetase (n-C16:0) (DASYN160), EC 2.7.7.41
   CTP + H+ + 1,2-dihexadecanoyl-sn-glycerol 3-phosphate -> CDP-1,2-dihexadecanoylglycerol + Diphosphate  (cytoplasm)
   Genes: g.27487.CDS.1013
   MetaNetX MNXR82153

62. Phosphatidylserine syntase (n-C16:0) (PSSA160), EC 2.7.8.8
   CDP-1,2-dihexadecanoylglycerol + L-serine -> CMP + H+ + phosphatidylserine (dihexadecanoyl, n-C16:0)  (cytoplasm)
   Genes: g.27487.CDS.2865
   MetaNetX MNXR69815

63. Phosphatidylserine decarboxylase (n-C16:0) (PSD160), EC 4.1.1.65
   H+ + phosphatidylserine (dihexadecanoyl, n-C16:0) -> CO2 + phosphatidylethanolamine (dihexadecanoyl, n-C16:0)  (cytoplasm)
   Genes: g.27487.CDS.1928
   MetaNetX MNXR69804

64. CDP-diacylglycerol synthetase (n-C16:1) (DASYN161), EC 2.7.7.41
   CTP + H+ + 1,2-dihexadec-9-enoyl-sn-glycerol 3-phosphate -> CDP-1,2-dihexadec-9-enoylglycerol + Diphosphate  (cytoplasm)
   Genes: g.27487.CDS.1013
   MetaNetX MNXR68652

65. Phosphatidylserine syntase (n-C16:1) (PSSA161), EC 2.7.8.8
   CDP-1,2-dihexadec-9-enoylglycerol + L-serine -> CMP + H+ + phosphatidylserine (dihexadec-9-enoyl, n-C16:1)  (cytoplasm)
   Genes: g.27487.CDS.2865
   MetaNetX MNXR69816

66. Phosphatidylserine decarboxylase (n-C16:1) (PSD161), EC 4.1.1.65
   H+ + phosphatidylserine (dihexadec-9-enoyl, n-C16:1) -> CO2 + phosphatidylethanolamine (dihexadec-9enoyl, n-C16:1)  (cytoplasm)
   Genes: g.27487.CDS.1928
   MetaNetX MNXR84036

67. CDP-diacylglycerol synthetase (n-C18:1) (DASYN181), EC 2.7.7.41
   CTP + H+ + 1,2-dioctadec-11-enoyl-sn-glycerol 3-phosphate -> CDP-1,2-dioctadec-11-enoylglycerol + Diphosphate  (cytoplasm)
   Genes: g.27487.CDS.1013
   MetaNetX MNXR68654

68. Phosphatidylserine syntase (n-C18:1) (PSSA181), EC 2.7.8.8
   CDP-1,2-dioctadec-11-enoylglycerol + L-serine -> CMP + H+ + phosphatidylserine (dioctadec-11-enoyl, n-C18:1)  (cytoplasm)
   Genes: g.27487.CDS.2865
   MetaNetX MNXR69818

69. Phosphatidylserine decarboxylase (n-C18:1) (PSD181), EC 4.1.1.65
   H+ + phosphatidylserine (dioctadec-11-enoyl, n-C18:1) -> CO2 + phosphatidylethanolamine (dioctadec-11-enoyl, n-C18:1)  (cytoplasm)
   Genes: g.27487.CDS.1928
   MetaNetX MNXR69807

70. anteisopentadecanoyl-phosphatidate cytidylyltransferase (DASYNAI15), EC 2.7.7.41
   CTP + H+ + 1,2-dianteisopentadecanoyl-sn-glycerol 3-phosphate (12-methyl-tetradecanoyl, anteiso-C15) -> CDP-1,2-dianteisopentadecanoylglycerol (12-methyl-tetradecanoyl, anteiso-C15) + Diphosphate  (cytoplasm)
   Genes: g.27487.CDS.1013
   MetaNetX MNXR80505

71. anteisopentadecanoyl-CDPdiacylglycerol-serine O-phosphatidyltransferase (PSSAAI15), EC 2.7.8.8
   CDP-1,2-dianteisopentadecanoylglycerol (12-methyl-tetradecanoyl, anteiso-C15) + L-serine -> CMP + H+ + Phosphatidylserine (12-methyl-tetradecanoyl, anteiso-C15)  (cytoplasm)
   Genes: g.27487.CDS.2865
   MetaNetX MNXR28687

72. anteisopentadecanoyl-phosphatidylserine decarboxylase (PSDAI15), EC 4.1.1.65
   H+ + Phosphatidylserine (12-methyl-tetradecanoyl, anteiso-C15) -> CO2 + Phosphatidylethanolamine (12-methyl-tetradecanoyl, anteiso-C15)  (cytoplasm)
   Genes: g.27487.CDS.1928
   MetaNetX MNXR28693

73. isotetradecanoyl-phosphatidate cytidylyltransferase (DASYNI14), EC 2.7.7.41
   CTP + H+ + 1,2-diisotetradecanoyl-sn-glycerol 3-phosphate (12-methyl-tridecanoyl, iso-C14) -> CDP-1,2-diisotetradecanoylglycerol (12-methyl-tridecanoyl, iso-C14) + Diphosphate  (cytoplasm)
   Genes: g.27487.CDS.1013
   MetaNetX MNXR80503

74. isotetradecanoyl-CDPdiacylglycerol-serine O-phosphatidyltransferase (PSSAI14), EC 2.7.8.8
   CDP-1,2-diisotetradecanoylglycerol (12-methyl-tridecanoyl, iso-C14) + L-serine -> CMP + H+ + Phosphatidylserine (12-methyl-tridecanoyl, iso-C14)  (cytoplasm)
   Genes: g.27487.CDS.2865
   MetaNetX MNXR28685

75. isotetradecanoyl-phosphatidylserine decarboxylase (PSDI14), EC 4.1.1.65
   H+ + Phosphatidylserine (12-methyl-tridecanoyl, iso-C14) -> CO2 + Phosphatidylethanolamine (12-methyl-tridecanoyl, iso-C14)  (cytoplasm)
   Genes: g.27487.CDS.1928
   MetaNetX MNXR28691

76. isopentadecanoyl-phosphatidate cytidylyltransferase (DASYNI15), EC 2.7.7.41
   CTP + H+ + 1,2-diisopentadecanoyl-sn-glycerol 3-phosphate (13-methyl-tetradecanoyl, iso-C15) -> CDP-1,2-diisopentadecanoylglycerol (13-methyl-tetradecanoyl, iso-C15) + Diphosphate  (cytoplasm)
   Genes: g.27487.CDS.1013
   MetaNetX MNXR80504

77. isopentadecanoyl-CDPdiacylglycerol-serine O-phosphatidyltransferase (PSSAI15), EC 2.7.8.8
   CDP-1,2-diisopentadecanoylglycerol (13-methyl-tetradecanoyl, iso-C15) + L-serine -> CMP + H+ + Phosphatidylserine (13-methyl-tetradecanoyl, iso-C15)  (cytoplasm)
   Genes: g.27487.CDS.2865
   MetaNetX MNXR28686

78. isopentadecanoyl-phosphatidylserine decarboxylase (PSDI15), EC 4.1.1.65
   H+ + Phosphatidylserine (13-methyl-tetradecanoyl, iso-C15) -> CO2 + Phosphatidylethanolamine (13-methyl-tetradecanoyl, iso-C15)  (cytoplasm)
   Genes: g.27487.CDS.1928
   MetaNetX MNXR28692

79. isohexadecanoyl-phosphatidate cytidylyltransferase (DASYNI16), EC 2.7.7.41
   CTP + H+ + 1,2-diisohexadecanoyl-sn-glycerol 3-phosphate (14-methyl-pentadecanoyl, iso-C16) -> CDP-1,2-diisohexadecanoylglycerol (14-methyl-pentadecanoyl, iso-C16) + Diphosphate  (cytoplasm)
   Genes: g.27487.CDS.1013
   MetaNetX MNXR80506

80. isohexadecanoyl-CDPdiacylglycerol-serine O-phosphatidyltransferase (PSSAI16), EC 2.7.8.8
   CDP-1,2-diisohexadecanoylglycerol (14-methyl-pentadecanoyl, iso-C16) + L-serine -> CMP + H+ + Phosphatidylserine (14-methyl-pentadecanoyl, iso-C16)  (cytoplasm)
   Genes: g.27487.CDS.2865
   MetaNetX MNXR28688

81. isohexadecanoyl-phosphatidylserine decarboxylase (PSDI16), EC 4.1.1.65
   H+ + Phosphatidylserine (14-methyl-pentadecanoyl, iso-C16) -> CO2 + Phosphatidylethanolamine (14-methyl-pentadecanoyl, iso-C16)  (cytoplasm)
   Genes: g.27487.CDS.1928
   MetaNetX MNXR28694

82. Glycerophosphodiester Phosphodiesterase (Glycerophosphocholine) (GPDDA1), EC 3.1.4.2, 3.1.4.46
   sn-Glycero-3-phosphocholine + H2O -> Choline + Glycerol 3-phosphate + H+  (cytoplasm)
   Genes: g.27487.CDS.2397
   Rhea 16064; KEGG R01030; MetaNetX MNXR100410

83. Glycerophosphodiester phosphodiesterase (Glycerophosphoethanolamine) (GPDDA2), EC 3.1.4.46
   sn-Glycero-3-phosphoethanolamine + H2O -> Ethanolamine + Glycerol 3-phosphate + H+  (cytoplasm)
   Genes: g.27487.CDS.2397
   MetaNetX MNXR2803

84. Glycerophosphodiester phosphodiesterase (Glycerophosphoglycerol) (GPDDA4), EC 3.1.4.46
   Glycerophosphoglycerol + H2O -> Glycerol 3-phosphate + Glycerol + H+  (cytoplasm)
   Genes: g.27487.CDS.2397
   MetaNetX MNXR69183

85. Phosphoethanolamine Cytidyltransferase (PETHCT), EC 2.7.7.14
   CTP + O-phosphonatoethanaminium(1-) + H+ -> CDP-ethanolamine(1-) + Diphosphate  (cytoplasm)
   Genes: g.27487.CDS.2258
   Rhea 24595; KEGG R02038; MetaNetX MNXR102498